A KEGG organism pathway
Organism: Budorcas taxicolor (takin) (Eukaryotes > Animals > Mammals > Artiodactyla)
Projected from a reference pathway through KEGG orthologs, so not all of it need apply to this organism.

Reactions
- cis-4-Hydroxy-D-proline => 1-Pyrroline-4-hydroxy-2-carboxylate. cis-4-Hydroxy-D-proline + Oxygen <=> 1-Pyrroline-4-hydroxy-2-carboxylate + Hydrogen peroxide (R04221, EC 1.4.3.3). Catalysed by D-amino-acid oxidase: DAO (128062565).
- D-Ornithine => 5-Amino-2-oxopentanoic acid. D-Ornithine + H2O + Oxygen <=> 5-Amino-2-oxopentanoic acid + Ammonia + Hydrogen peroxide (R02457, EC 1.4.3.3). Catalysed by D-amino-acid oxidase: DAO.
- D-Arginine => 5-Guanidino-2-oxopentanoate. D-Arginine + H2O + Oxygen <=> 5-Guanidino-2-oxopentanoate + Ammonia + Hydrogen peroxide (R02923, EC 1.4.3.3). Catalysed by D-amino-acid oxidase: DAO.
- D-Aspartate => Oxaloacetate. D-Aspartate + H2O + Oxygen <=> Oxaloacetate + Ammonia + Hydrogen peroxide (R00359, EC 1.4.3.1). Catalysed by D-aspartate oxidase: DDO (128053211).
- D-Glutamine => D-Glutamate. D-Glutamine + H2O <=> D-Glutamate + Ammonia (R01579, EC 3.5.1.2). Catalysed by glutaminase: GLS2 (128048001), GLS (128066414).
- L-Serine <=> D-Serine (R00589, EC 5.1.1.18). Catalysed by serine racemase: SRR (128064939).
- D-Proline => 1-Pyrroline-2-carboxylate. D-Proline + Oxygen <=> 1-Pyrroline-2-carboxylate + Hydrogen peroxide (R02894, EC 1.4.3.3). Catalysed by D-amino-acid oxidase: DAO.

This pathway is D-Amino acid metabolism - Budorcas taxicolor (takin).
KEGG pathway btax00470
Class: Metabolism > Metabolism of other amino acids
